iron homeostasis pathway
Canis lupus familiaris, Rat Genome Database Pathway Ontology annotations

Those pathways involved in the proper balance of iron levels, uptake and transport, utilization and storage as needed by cells, tissues and organs. Iron is essential for many life processes but its reactivity makes it potentially dangerous.

Identifier: PW:0000590
Parent terms: is a metal homeostasis pathway
Child terms with annotated genes: iron transport pathway (14); iron storage pathway (5); iron utilization pathway (36)
Evidence codes: ISO sequence orthology

Genes annotated directly (8):
- ACO1 (aconitase 1): ISO PMID:25661197
- FBXL5 (F-box and leucine rich repeat protein 5): ISO PMID:25661197
- IREB2 (iron responsive element binding protein 2): ISO PMID:25661197
- NCOA4 (nuclear receptor coactivator 4): ISO PMID:25661197
- PCBP1 (poly(rC) binding protein 1): ISO PMID:25661197
- PCBP2 (poly(rC) binding protein 2): ISO PMID:25661197
- PCBP3 (poly(rC) binding protein 3): ISO PMID:25661197
- PCBP4 (poly(rC) binding protein 4): ISO PMID:25661197

Further genes annotated to more specific terms (53):
- SLC11A2 (solute carrier family 11 member 2)
- CP (ceruloplasmin)
- NFS1 (NFS1 cysteine desulfurase)
- SLC39A14 (solute carrier family 39 member 14)
- HMBS (hydroxymethylbilane synthase)
- NUBP2 (NUBP iron-sulfur cluster assembly factor 2, cytosolic)
- HSCB (HscB mitochondrial iron-sulfur cluster cochaperone)
- GFER (growth factor, augmenter of liver regeneration)
- NUBP1 (NUBP iron-sulfur cluster assembly factor 1, cytosolic)
- ALAS2 (5'-aminolevulinate synthase 2)
- SLC25A38 (solute carrier family 25 member 38)
- CIAO2B (cytosolic iron-sulfur assembly component 2B)
- LOC608550 (ferritin heavy chain-like)
- CYBRD1 (cytochrome b reductase 1)
- STEAP3 (STEAP3 metalloreductase)
- HAMP (hepcidin antimicrobial peptide)
- SLC40A1 (solute carrier family 40 member 1)
- SLC25A37 (solute carrier family 25 member 37)
- FDX1 (ferredoxin 1)
- FECH (ferrochelatase)
- FTL (ferritin light chain)
- BOLA3 (bolA family member 3)
- ISCA2 (iron-sulfur cluster assembly 2)
- HEPH (hephaestin)
- ISCU (iron-sulfur cluster assembly enzyme)
- HSPA9 (heat shock protein family A (Hsp70) member 9)
- CIAO2A (cytosolic iron-sulfur assembly component 2A)
- TSPO (translocator protein)
- PRNP (prion protein)
- SLC25A28 (solute carrier family 25 member 28)
- CPOX (coproporphyrinogen oxidase)
- NUBPL (NUBP iron-sulfur cluster assembly factor, mitochondrial)
- MMS19 (MMS19 homolog, cytosolic iron-sulfur assembly component)
- TFRC (transferrin receptor)
- ALAS1 (5'-aminolevulinate synthase 1)
- CIAPIN1 (cytokine induced apoptosis inhibitor 1)
- CIAO1 (cytosolic iron-sulfur assembly component 1)
- CIAO3 (cytosolic iron-sulfur assembly component 3)
- FTH1 (ferritin heavy chain 1)
- LYRM4 (LYR motif containing 4)
- ABCB7 (ATP binding cassette subfamily B member 7)
- FDXR (ferredoxin reductase)
- GLRX5 (glutaredoxin 5)
- FDX2 (ferredoxin 2)
- SLC39A8 (solute carrier family 39 member 8)
- UROD (uroporphyrinogen decarboxylase)
- TF (transferrin)
- IBA57 (iron-sulfur cluster assembly factor IBA57)
- UROS (uroporphyrinogen III synthase)
- NFU1 (NFU1 iron-sulfur cluster scaffold)
- PPOX (protoporphyrinogen oxidase)
- ALAD (aminolevulinate dehydratase)
- NDOR1 (NADPH dependent diflavin oxidoreductase 1)
